AGORA2 Enterococcus sp C1: Purine catabolism
Organism: Enterococcus sp C1
12 reactions and 11 genes.

- 5-amino-1-(5-phospho-D-ribosyl)imidazole-4-carboxylate + proton => 5-amino-1-(5-phospho-D-ribosyl)imidazole + Carbon dioxide in the cytosol. 5aizc decarboxylase (EC 4.1.1.21), encoded by (YS9_RS14575 and YS9_RS14580) or YS9_RS14575 or YS9_RS14580.
- Adenosine + Water + proton => Inosine + Ammonium in the cytosol. Adenosine Deaminase (EC 3.5.4.4), encoded by YS9_RS12415.
- Inosine + hydrogenphosphate <=> Hypoxanthine + alpha-D-Ribose 1-phosphate in the cytosol. Purine-Nucleoside Phosphorylase (Inosine) (EC 2.4.2.1, 2.4.2.15), encoded by YS9_RS01280 or YS9_RS01285.
- Deoxyinosine + hydrogenphosphate <=> 2-Deoxy-D-ribose 1-phosphate + Hypoxanthine in the cytosol. Purine-Nucleoside Phosphorylase (Deoxyinosine) (EC 2.4.2.1, 2.4.2.4), encoded by YS9_RS01285 or YS9_RS01280.
- 2-deoxyadenosine + hydrogenphosphate <=> 2-Deoxy-D-ribose 1-phosphate + Adenine in the cytosol. Purine-Nucleoside Phosphorylase (Deoxyadenosine) (EC 2.4.2.1), encoded by YS9_RS01285 or YS9_RS01280.
- Deoxyguanosine + hydrogenphosphate <=> 2-Deoxy-D-ribose 1-phosphate + Guanine in the cytosol. Purine-Nucleoside Phosphorylase (Deoxyguanosine) (EC 2.4.2.1, 2.4.2.4), encoded by YS9_RS01285 or YS9_RS01280.
- Guanine + Water + proton => Ammonium + Xanthine in the cytosol. Guanine Deaminase (EC 3.5.4.3), encoded by YS9_RS11980.
- 5-Phospho-alpha-D-ribose 1-diphosphate + Xanthine => Diphosphate + Xanthosine 5-phosphate in the cytosol. xanthine phosphoribosyltransferase (EC 2.4.2.22, 2.4.2.8), encoded by YS9_RS10550 or YS9_RS14590.
- Guanosine + hydrogenphosphate <=> Guanine + alpha-D-Ribose 1-phosphate in the cytosol. Purine-Nucleoside Phosphorylase (Guanosine) (EC 2.4.2.1, 2.4.2.15), encoded by YS9_RS01285 or YS9_RS01280.
- Adenosine + Water => Adenine + D-ribose in the cytosol. adenosine hydrolase (EC 3.2.2.8), encoded by YS9_RS11885.
- Nicotinamide adenine dinucleotide + (-)-Ureidoglycolate => proton + Nicotinamide adenine dinucleotide - reduced + Oxalureate in the cytosol. ureidoglycolate dehydrogenase (EC 1.1.1.154), encoded by YS9_RS07920 or YS9_RS08010.
- Nicotinamide adenine dinucleotide phosphate + (-)-Ureidoglycolate <=> proton + Nicotinamide adenine dinucleotide phosphate - reduced + Oxalureate in the cytosol. (S)-urdglyc[c]:nad[c]P+ oxidoreductase (EC 1.1.1.154), encoded by YS9_RS07920 or YS9_RS08010.